Organism: Hypericibacter adhaerens. Proteins placed by automatic annotation (unreviewed entries).

Member: anhydro-N-acetylmuramic acid kinase (EC 2.7.1.170). Genes: anmK (FRZ61_14540, A0A5J6MXT2)
  1,6-anhydro-N-acetyl-beta-muramate + ATP + H2O = N-acetyl-D-muramate 6-phosphate + ADP + H(+) [RHEA:24952]

Pathway: peptidoglycan recycling (cell wall biogenesis) in Hypericibacter adhaerens.
